A KEGG organism pathway
Organism: Ruminococcus torques (Prokaryotes > Bacteria > Clostridia > Mediterraneibacter)
Derived from the reference map by orthology, which does not show that the pathway is active here.

## Reactions
* L-Aspartate => L-Asparagine. ATP + L-Aspartate + Ammonia <=> AMP + Diphosphate + L-Asparagine (R00483, EC 6.3.1.1). Catalysed by aspartate--ammonia ligase: RTO_15950.
* Dhurrin => (S)-4-Hydroxymandelonitrile. Dhurrin + H2O <=> (S)-4-Hydroxymandelonitrile + beta-D-Glucose (R10035, EC 3.2.1.21). Catalysed by beta-glucosidase: RTO_25150, RTO_24470.
* Glycine <=> L-Serine. 5,10-Methylenetetrahydrofolate + Glycine + H2O <=> Tetrahydrofolate + L-Serine (R00945, EC 2.1.2.1). Catalysed by glycine hydroxymethyltransferase: RTO_17970, RTO_23720.
* Prunasin => Mandelonitrile. Prunasin + H2O <=> Mandelonitrile + D-Glucose (R02558, EC 3.2.1.21). Catalysed by beta-glucosidase: RTO_25150, RTO_24470.
* Amygdalin => Prunasin. Prunasin + D-Glucose <=> Amygdalin + H2O (R02985, EC 3.2.1.21). Catalysed by beta-glucosidase: RTO_25150, RTO_24470.
* Lotaustralin => (2R)-2-Hydroxy-2-methylbutanenitrile. Lotaustralin + H2O <=> (2R)-2-Hydroxy-2-methylbutanenitrile + beta-D-Glucose (R10039, EC 3.2.1.21). Catalysed by beta-glucosidase: RTO_25150, RTO_24470.
* Linamarin => Acetone cyanohydrin. Linamarin + H2O <=> Acetone cyanohydrin + beta-D-Glucose (R10040, EC 3.2.1.21). Catalysed by beta-glucosidase: RTO_25150, RTO_24470.

Name of this pathway: Cyanoamino acid metabolism - Ruminococcus torques
KEGG pathway rto00460
Class: Metabolism > Metabolism of other amino acids
